Gut microbiome atlas model msp_0931: Glycolysis / Gluconeogenesis
Organism: unclassified Clostridiales 5 (metagenomic species pangenome msp_0931)
17 reactions.
The model file names no subsystems; reactions are grouped by the subsystem or pathway that their identifiers have in BiGG, VMH, KEGG or MetaCyc, so a group may be only a fragment of its pathway.

1. ATP:oxaloacetate carboxy-lyase (transphosphorylating), EC 4.1.1.49
   ATP + Oxaloacetate + H+ -> ADP + CO2 + Phosphoenolpyruvate  (cytosol)

2. ATP:pyruvate O2-phosphotransferase, EC 2.7.1.40
   ADP + Phosphoenolpyruvate -> ATP + Pyruvate  (cytosol)

3. pyruvate:thiamin diphosphate acetaldehydetransferase, EC 1.2.4.1, 2.2.1.6, 4.1.1.1
   Pyruvate + TPP + H+ -> CO2 + 2-Hydroxyethyl-ThPP  (cytosol)

4. 2-(alpha-Hydroxyethyl)thiamine diphosphate:lipoamide, EC 1.2.4.1
   Lipoamide + 2-Hydroxyethyl-ThPP -> TPP + S-Acetyldihydrolipoamide  (cytosol)

5. acetyl-CoA:enzyme N6-(dihydrolipoyl)lysine S-acetyltransferase, EC 2.3.1.12
   Acetyl-CoA + Dihydrolipoamide <-> CoA + S-Acetyldihydrolipoamide  (cytosol)

6. (S)-Lactate:NAD+ oxidoreductase, EC 1.1.1.27
   NADH + Pyruvate + H+ -> NAD + L-Lactate  (cytosol)

7. pyruvate:ferredoxin 2-oxidoreductase (CoA-acetylating), EC 1.2.7.1
   CoA + Pyruvate + 2 Oxidizedferredoxin -> CO2 + Acetyl-CoA + 2 H+ + 2 Reducedferredoxin  (cytosol)

8. Ethanol:NAD+ oxidoreductase, EC 1.1.1.1, 1.1.1.71
   NAD + Ethanol <-> NADH + H+ + Acetaldehyde  (cytosol)

9. Acetaldehyde:NAD+ oxidoreductase, EC 1.2.1.3, 1.2.1.5
   H2O + NAD + Acetaldehyde -> NADH + Acetate + 2 H+  (cytosol)

10. alpha-D-Glucose 1-phosphate 1,6-phosphomutase, EC 5.4.2.2, 5.4.2.5
   Glucose-1-phosphate <-> D-glucose-6-phosphate  (cytosol)

11. alpha-D-Glucose 6-phosphate ketol-isomerase, EC 5.1.3.15, 5.3.1.9
   D-glucose-6-phosphate <-> beta-D-Glucose 6-phosphate  (cytosol)

12. beta-D-Glucose 6-phosphate ketol-isomerase, EC 5.3.1.9
   beta-D-Glucose 6-phosphate <-> D-fructose-6-phosphate  (cytosol)

13. D-Glyceraldehyde-3-phosphate ketol-isomerase, EC 5.3.1.1
   Glyceraldehyde3-phosphate <-> Glycerone-phosphate  (cytosol)

14. D-Glyceraldehyde-3-phosphate:NAD+ oxidoreductase(phosphorylating), EC 1.2.1.12, 1.2.1.13, 1.2.1.59
   NAD + Phosphate + Glyceraldehyde3-phosphate <-> NADH + 1,3-Bisphospho-D-glycerate  (cytosol)

15. ATP:3-phospho-D-glycerate 1-phosphotransferase, EC 2.7.2.3
   ADP + 1,3-Bisphospho-D-glycerate -> ATP + H+ + 3-Phosphoglycerate  (cytosol)

16. 2-Phospho-D-glycerate 2,3-phosphomutase, EC 5.4.2.1, 5.4.2.4
   2-Phospho-D-glycerate <-> 3-Phosphoglycerate  (cytosol)

17. ATP:D-glucose 6-phosphotransferase, EC 2.7.1.1, 2.7.1.2
   ATP + beta-D-Glucose -> ADP + beta-D-Glucose 6-phosphate  (cytosol)